One subsystem of EMBL GEMs Planctopirus limnophila DSM 3776, a genome-scale metabolic model of Planctopirus limnophila DSM 3776: 13 reactions and 13 genes.
The model file names no subsystems; reactions are grouped by the subsystem or pathway that their identifiers have in BiGG, VMH, KEGG or MetaCyc, so a group may be only a fragment of its pathway.

- Nicotinamide adenine dinucleotide phosphate + Beta D glucose 6 phosphate → 6-phospho-D-glucono-1,5-lactone + H+ + Nicotinamide adenine dinucleotide phosphate - reduced in the cytosol. Beta-D-Glucose-6-phosphate NADP+ 1-oxoreductase (EC 1.1.1.49), encoded by WP_013109466.1.
- D-Glucose 6-phosphate + Nicotinamide adenine dinucleotide phosphate ⇌ 6-phospho-D-glucono-1,5-lactone + H+ + Nicotinamide adenine dinucleotide phosphate - reduced in the cytosol. Glucose 6-phosphate dehydrogenase (EC 1.1.1.49), encoded by WP_013109466.1.
- 6-phospho-D-glucono-1,5-lactone + H2O → 6-Phospho-D-gluconate + H+ in the cytosol. 6-phosphogluconolactonase (EC 3.1.1.31), encoded by WP_013111922.1.
- 6-Phospho-D-gluconate → 2-Dehydro-3-deoxy-D-gluconate 6-phosphate + H2O in the cytosol. 6-phosphogluconate dehydratase (EC 4.2.1.12), encoded by WP_013110242.1.
- 2-Dehydro-3-deoxy-D-gluconate 6-phosphate → Glyceraldehyde 3-phosphate + Pyruvate in the cytosol. 2-dehydro-3-deoxy-phosphogluconate aldolase (EC 4.1.2.55), encoded by WP_013110318.1.
- Glyceraldehyde 3-phosphate + Sedoheptulose 7-phosphate ⇌ D-Erythrose 4-phosphate + D-Fructose 6-phosphate in the cytosol. Transaldolase (EC 2.2.1.2), encoded by WP_013112075.1.
- Sedoheptulose 1,7-bisphosphate ⇌ Dihydroxyacetone phosphate + D-Erythrose 4-phosphate in the cytosol. Sedoheptulose 1,7-bisphosphate D-glyceraldehyde-3-phosphate-lyase (EC 4.1.2.13), no gene assigned.
- D-Erythrose 4-phosphate + D-Xylulose 5-phosphate ⇌ D-Fructose 6-phosphate + Glyceraldehyde 3-phosphate in the cytosol. Transketolase (EC 2.2.1.1), encoded by WP_013108620.1 and WP_013108621.1.
- Alpha-D-Ribose 5-phosphate + D-Xylulose 5-phosphate ⇌ Glyceraldehyde 3-phosphate + Sedoheptulose 7-phosphate in the cytosol. Transketolase (EC 2.2.1.1), encoded by WP_013108620.1 and WP_013108621.1.
- ATP + Sedoheptulose 7-phosphate → ADP + H+ + Sedoheptulose 1,7-bisphosphate in the cytosol. Phosphofructokinase (s7p) (EC 2.7.1.11), encoded by WP_013110868.1 or WP_013110935.1.
- 6-Phospho-D-gluconate + Nicotinamide adenine dinucleotide phosphate → CO2 + Nicotinamide adenine dinucleotide phosphate - reduced + D-Ribulose 5-phosphate in the cytosol. Phosphogluconate dehydrogenase (EC 1.1.1.44), encoded by WP_013110554.1.
- D-Ribulose 5-phosphate ⇌ D-Xylulose 5-phosphate in the cytosol. Ribulose 5-phosphate 3-epimerase (EC 5.1.3.1), encoded by WP_013108926.1.
- Alpha-D-Ribose 5-phosphate ⇌ D-Ribulose 5-phosphate in the cytosol. Ribose-5-phosphate isomerase (EC 5.3.1.6), encoded by WP_013110946.1 or WP_041403645.1.

Subsystem: Pentose phosphate pathway